photosynthesis light reactions

Organism: Zea mays CML69
Source: MaizeGDB_E2P2_CML69 E2P2 pathway table (computationally predicted pathway/genome database)

Reactions in order:
1. hν [cytosol] + 2 plastoquinone + 4 H+ [out] + 2 H2O [in] => 2 plastoquinol + 4 H+ [in] + dioxygen [in] (EC 1.10.3.9; PSII-RXN)
   enzyme: photosystem II, encoded by Zm00020ab028820, Zm00020ab035990, Zm00020ab117440, Zm00020ab123820, Zm00020ab124970, Zm00020ab140090, Zm00020ab151780, Zm00020ab153100, Zm00020ab161540, Zm00020ab185190, Zm00020ab248300, Zm00020ab302420, Zm00020ab313430, Zm00020ab319060, Zm00020ab334840, Zm00020ab340850, Zm00020ab341330, Zm00020ab351420, Zm00020ab357990, Zm00020ab363230, Zm00020ab442150, Zm00020ab442380, Zm00020ab442540, Zm00020ab442680, Zm00020ab442690, Zm00020ab442810, Zm00020ab442840, Zm00020ab442930, Zm00020ab443040, Zm00020ab443050, Zm00020ab443160, Zm00020ab443330, Zm00020ab443340, Zm00020ab443380, Zm00020ab443400, Zm00020ab445320, Zm00020ab446410, Zm00020ab446420, Zm00020ab446530, Zm00020ab446540, Zm00020ab446560, Zm00020ab446590, Zm00020ab447120, Zm00020ab447130, Zm00020ab447320, Zm00020ab447530, Zm00020ab447780, Zm00020ab447790, Zm00020ab447920, Zm00020ab447930, Zm00020ab447940, Zm00020ab448540
2. a plastoquinol + 2 oxidized plastocyanin [in] + 2 H+ [out] => a plastoquinone + 4 H+ [in] + 2 reduced plastocyanin [in] (EC 7.1.1.6; PLASTOQUINOL--PLASTOCYANIN-REDUCTASE-RXN)
   no enzyme is linked to this step in the database
3. hν [cytosol] + a reduced plastocyanin [in] + an oxidized ferredoxin [iron-sulfur] cluster [out] => an oxidized plastocyanin [in] + a reduced ferredoxin [iron-sulfur] cluster [out] (EC 1.97.1.12; RXN-15479)
   enzyme: photosystem I, encoded by Zm00020ab022110, Zm00020ab059950, Zm00020ab084520, Zm00020ab088560, Zm00020ab216700, Zm00020ab324790, Zm00020ab442220, Zm00020ab442310, Zm00020ab442620, Zm00020ab442630, Zm00020ab442880, Zm00020ab443090, Zm00020ab443110, Zm00020ab443450, Zm00020ab445280, Zm00020ab445520
4. NADP+ [out] + H+ [out] + 2 reduced ferredoxin [iron-sulfur] cluster [out] <=> 2 oxidized ferredoxin [iron-sulfur] cluster [out] + NADPH [out] (EC 1.18.1.2; 1.18.1.2-RXN)
   enzyme: ferredoxin--NADP(+) reductase, encoded by Zm00020ab060380, Zm00020ab122030, Zm00020ab141940, Zm00020ab264890, Zm00020ab283860, Zm00020ab303930, Zm00020ab367690, Zm00020ab385220

Genes (76): Zm00020ab028820, Zm00020ab035990, Zm00020ab117440, Zm00020ab123820, Zm00020ab124970, Zm00020ab140090, Zm00020ab151780, Zm00020ab153100, Zm00020ab161540, Zm00020ab185190, Zm00020ab248300, Zm00020ab302420, Zm00020ab313430, Zm00020ab319060, Zm00020ab334840, Zm00020ab340850, Zm00020ab341330, Zm00020ab351420, Zm00020ab357990, Zm00020ab363230, Zm00020ab442150, Zm00020ab442380, Zm00020ab442540, Zm00020ab442680, Zm00020ab442690, Zm00020ab442810, Zm00020ab442840, Zm00020ab442930, Zm00020ab443040, Zm00020ab443050, Zm00020ab443160, Zm00020ab443330, Zm00020ab443340, Zm00020ab443380, Zm00020ab443400, Zm00020ab445320, Zm00020ab446410, Zm00020ab446420, Zm00020ab446530, Zm00020ab446540, Zm00020ab446560, Zm00020ab446590, Zm00020ab447120, Zm00020ab447130, Zm00020ab447320, Zm00020ab447530, Zm00020ab447780, Zm00020ab447790, Zm00020ab447920, Zm00020ab447930, Zm00020ab447940, Zm00020ab448540, Zm00020ab022110, Zm00020ab059950, Zm00020ab084520, Zm00020ab088560, Zm00020ab216700, Zm00020ab324790, Zm00020ab442220, Zm00020ab442310, Zm00020ab442620, Zm00020ab442630, Zm00020ab442880, Zm00020ab443090, Zm00020ab443110, Zm00020ab443450, Zm00020ab445280, Zm00020ab445520, Zm00020ab060380, Zm00020ab122030, Zm00020ab141940, Zm00020ab264890, Zm00020ab283860, Zm00020ab303930, Zm00020ab367690, Zm00020ab385220

Identifier: PWY-101
Pathway class: Electron Transfer Chains; Photosynthesis
Expected taxonomic range: Cyanobacteriota; Dictyochophyceae; Glaucocystophyceae; Chlorarachniophyceae; Raphidophyceae; Eustigmatophyceae; Dinophyceae; Chromerida; Bacillariophyta; Cryptophyta; Haptophyceae; Xanthophyceae; Chlorophyta; Euglenozoa; Rhodophyta; Phaeophyceae; Chrysophyceae; Bacteria; Viridiplantae
Evidence in the reference record: experimental

Summary (from the reference record of this pathway):
Photosynthesis is composed of two processes, the light reactions and the dark reactions. The light reactions take place in the two photosystems - photosystem I and photosystem II, where light energy is harvested and is used to power the transfer of electrons from water, via a series of electron donors and acceptors, to the final acceptor NADP+, which is reduced to NADPH. The NADPH generated by the light reactions is used for sugar synthesis in the dark reactions. The light reactions also generate a proton motive force across the thylakoid membrane, and the proton gradient is used to synthesize ATP. There are two general chemical reactions involved in the light reactions: water oxidation in photosystem II, and NADP reduction in photosystem I. Both of the photosystems are large multiprotein complexes contained within the thylakoid membranes of all types of plants, algae and cyanobacteria, and both photosystems capture the light by means of large antennae systems, consisting of chlorophylls and carotenoids. Photosystem II (PSII) utilizes solar energy for splitting water molecules, and transfers the electrons obtained from the water molecule via an electron transfer chain that ends with a plastoquinone. The excitation of the photosystem II reaction center (RC) via light absorption by chlorophylls in the antenna drives the transfer of a very high potential electron from the cluster of four chlorophylls bound to the D1- and D2-proteins (known as P680) to a pheophytin acceptor, resulting in a P680* radical. The radical transfers the electron to a firmly bound a plastoquinone (PQ) called QA, which transfers it to a second, not firmly bound PQ, called QB. When QB is fully reduced and protonated to PLASTOQUINOL-1 (PQH2) form, it diffuses from the QB-binding site into the lipid matrix of the membrane (for more information see photosystem II). The path between the two photosystems is not direct. The QB plastoquinone first transfers the electrons to a third complex, the plastoquinol--plastocyanin reductase (better known as the cytochrome b6f complex monomer), where the electrons are transferred to the protein plastocyanin. Finally plastocyanin travels to photosystem I, and delivers the electrons to one of its components, P700, which is located on the inside of the thylakoids (the lumen). photosystem I (PS I) catalyzes the light driven electron transfer from plastocyanin to a ferredoxin, which is on the stromal side of the membrane. As in photosystem II, photosystem I performs both light capturing and electron transfer. The light capturing is performed by the large antenna system that consists of 90 antenna chlorophylls and 22 carotenoids. The electron transport chain consists of six chlorophylls, two phylloquinones and three [4Fe-4S] iron-sulfur clusters. The electron transfer chain of PS I starts with P700, a heterodimer of a chlorophyll a and a chlorophyll a' (the C13 epimer of chlorophyll a). As in photosystem II, a high energy electron is removed from P700 after excitation by light, and that electron is transferred through the system. The role of the electron delivered from photosystem II by plastocyanin is to re-reduce P700. From P700 the electron is transferred stepwise to A (a chlorophyll a molecule), A0 (another chlorophyll a molecule), A1 (a phylloquinone molecule) and then through three 4Fe4S clusters, named FX, FA and FB. From the terminal 4Fe4S cluster, FB, the electron is transferred to the 2Fe2S cluster of a ferredoxin, which leaves photosystem I and transfers the electron to the ferredoxin-NADP oxidoreductase (EC 1.18.1.2), where NADP+ is finally reduced to NADPH. Under conditions of iron limitation, a flavodoxin may replace the ferredoxin [PMID 15977059]. Cyanobacterial PS I can exist in both trimeric and monomeric forms. The trimeric form has been shown to be the prominent oligomeric state at low light intensity. The monomeric unit of PSI from Synechococcus elongatus consists of 12 protein subunits, to which 127 cofactors are non-covalently bound. Some components of photosystem I and photosystem II in plants are different from those in photosynthetic microbes.
